# mTOR signaling pathway - Leptidea sinapis (Wood White)
KEGG pathway lsin04150
Organism: Leptidea sinapis (Wood White) (Eukaryotes > Animals > Insects > Lepidoptera)
Projected from a reference pathway through KEGG orthologs, so not all of it need apply to this organism.
Class: Environmental Information Processing > Signal transduction

Interactions and regulation (reference wiring, genes placed by orthology)
- mio group (mio, Nup44A, Wdr59, Sec13) inhibits Iml1 group (Iml1, Nprl2, Nprl3, 126978356 [NPRL2]).
- Iml1 group inhibits RagA-B.
- RagA-B binds RagC-D.
- mnd/JhI-21/gb binds CD98hc.
- AMP activates AMPKalpha.
- AMPKalpha activates the complex of gig + TBC1d7 by phosphorylation.
- AMPKalpha inhibits TOR1/mTor by phosphorylation.
- The complex of gig + TBC1d7 inhibits Rheb.
- Rheb activates TOR1/mTor.
- TOR1/mTor binds Lst8 and raptor.
- TOR1/mTor activates CLIP-190, Lpin and S6k by phosphorylation.
- TOR1/mTor inhibits Atg1 by phosphorylation.
- S6k activates eIF4B and RpS6 by phosphorylation.
- The complex of Lkb1 + Stlk + Mo25 activates AMPKalpha by phosphorylation.
- Vha55 group (Vha55, Vha44, Vha26, Vha14-1, Vha13, VhaSFD, 126966705 [ATPeV1A], 126968834 [ATPeV1D], 126974138 [ATPeV1D]) activates Lamtor1/Lamtor2/Lamtor3.
- Lamtor1/Lamtor2/Lamtor3 activates the complex of RagA-B + RagC-D.
- The complex of RagA-B + RagC-D activates TOR1/mTor.
- BHD activates the complex of RagA-B + RagC-D.
- wg group (wg, Wnt6, Wnt2, Wnt4, Wnt10, 126978910 [WNT4], 126968448 [WNT5], 126971258 [WNT11]) activates the complex of fz group (fz, fz4, fz2, 126965242 [FZD9_10]) + arr.
- The complex of fz group + arr activates dsh.
- dsh inhibits sgg.
- sgg activates the complex of gig + TBC1d7 by phosphorylation.
- fz group binds arr.
- IKKbeta inhibits the complex of gig + TBC1d7 by phosphorylation.
- Pten inhibits Phosphatidylinositol-3,4,5-trisphosphate by phosphorylation.
- Phosphatidylinositol-3,4,5-trisphosphate activates Pdk1.
- Pdk1 activates Akt by phosphorylation.
- Akt inhibits the complex of gig + TBC1d7 by phosphorylation.
- Ilp3/126977031 [INS] activates InR/126966803 [IGF1R].
- InR/126966803 [IGF1R] activates drk.
- drk activates Sos.
- Sos activates Ras85D.
- Ras85D activates raf.
- raf activates Dsor1 by phosphorylation.
- Dsor1 activates rl by phosphorylation.
- rl activates S6kII by phosphorylation.
- rl inhibits the complex of gig + TBC1d7 by phosphorylation.
- S6kII inhibits the complex of gig + TBC1d7 by phosphorylation.
- Pi3K92E/Pi3K21B activates Phosphatidylinositol-3,4,5-trisphosphate.
- Pi3K92E/Pi3K21B activates TOR1/mTor by phosphorylation.
- TOR1/mTor activates Rho1 and Pkc53E by phosphorylation.

Genes
- mnd (126968929): large neutral amino acids transporter small subunit 1 [K13780]
- JhI-21 (126968937): large neutral amino acids transporter small subunit 1 [K13780]
- gb (126978353): Y+L amino acid transporter 2 [K13780]
- CD98hc (126966141): uncharacterized protein LOC126966141 isoform X1 [K06519]
- 126966705: V-type proton ATPase catalytic subunit A [K02145; EC 7.1.2.2]
- Vha55 (126977257): V-type proton ATPase subunit B [K02147]
- Vha44 (126968412): V-type proton ATPase subunit C [K02148]
- 126968834: V-type proton ATPase subunit D-like [K02149]
- 126974138: V-type proton ATPase subunit D [K02149]
- Vha26 (126970537): V-type proton ATPase subunit E [K02150]
- Vha14-1 (126975730): V-type proton ATPase subunit F [K02151]
- Vha13 (126967430): V-type proton ATPase subunit G [K02152]
- VhaSFD (126977478): V-type proton ATPase subunit H isoform X1 [K02144]
- Lamtor1 (126970901): uncharacterized protein LOC126970901 [K20397]
- Lamtor2 (126966951): ragulator complex protein LAMTOR2 homolog [K20398]
- Lamtor3 (126973929): ragulator complex protein LAMTOR3 homolog [K04370]
- BHD (126966511): folliculin isoform X1 [K09594]
- RagA-B (126965865): ras-related GTP-binding protein A [K16185]
- RagC-D (126969359): ras-related GTP-binding protein D [K16186]
- mio (126969185): GATOR complex protein MIOS-B [K20407]
- Nup44A (126977980): nucleoporin SEH1-B [K14299]
- Wdr59 (126969133): GATOR complex protein WDR59 isoform X1 [K20409]
- Sec13 (126964873): protein SEC13 homolog [K14004]
- Iml1 (126966472): GATOR complex protein Iml1 isoform X1 [K20404]
- 126978356: GATOR complex protein NPRL2-like [K20405]
- Nprl2 (126979207): GATOR complex protein NPRL2 isoform X1 [K20405]
- Nprl3 (126973986): GATOR complex protein NPRL3 [K20406]
- raptor (126969619): regulatory-associated protein of mTOR isoform X1 [K07204]
- TOR1 (126973760): serine/threonine-protein kinase Tor-like [K07203; EC 2.7.11.1]
- mTor (126973762): serine/threonine-protein kinase mTOR [K07203; EC 2.7.11.1]
- Lst8 (126978457): target of rapamycin complex subunit lst8 [K08266]
- CLIP-190 (126967520): restin homolog isoform X1 [K10421]
- Lpin (126969349): phosphatidate phosphatase LPIN3 isoform X1 [K15728; EC 3.1.3.4]
- Atg1 (126975955): serine/threonine-protein kinase unc-51 isoform X1 [K08269; EC 2.7.11.1]
- 126973020: eukaryotic translation initiation factor 4E1-like [K03259]
- 126973021: eukaryotic translation initiation factor 4E-1A-like [K03259]
- eIF4EHP (126974353): eukaryotic translation initiation factor 4E type 2 [K03259]
- S6k (126970579): ribosomal protein S6 kinase beta-2 [K04688; EC 2.7.11.1]
- eIF4B (126966704): eukaryotic translation initiation factor 4B [K03258]
- RpS6 (126967291): 40S ribosomal protein S6 [K02991]
- Stlk (126968016): STE20-related kinase adapter protein alpha [K08271]
- Lkb1 (126968210): serine/threonine-protein kinase STK11 isoform X1 [K07298; EC 2.7.11.1]
- Mo25 (126968970): protein Mo25 [K08272]
- AMPKalpha (126966804): 5'-AMP-activated protein kinase catalytic subunit alpha-2 [K07198; EC 2.7.11.31]
- gig (126969324): tuberin [K07207]
- TBC1d7 (126972305): TBC1 domain family member 7 isoform X1 [K20396]
- Rheb (126970802): GTP-binding protein Rheb homolog [K07208]
- wg (126979908): protein Wnt-1 [K03209]
- 126978910: protein Wnt-1-like [K00408]
- 126968448: protein Wnt-5b-like [K00444]
- Wnt6 (126979914): protein Wnt-6 [K00445]
- Wnt2 (126968414): protein Wnt-7b-like isoform X1 [K00572]
- Wnt4 (126979919): protein Wnt-4 [K01064]
- Wnt10 (126979911): protein Wnt-10a [K01357]
- 126971258: protein Wnt-11b-like isoform X1 [K01384]
- fz (126972790): frizzled-7 [K02432]
- fz4 (126965963): frizzled-4-like isoform X1 [K02354]
- fz2 (126976526): frizzled-2 [K02375]
- 126965242: frizzled-10-like [K02842]
- arr (126975916): low-density lipoprotein receptor-related protein 6 [K03068]
- dsh (126973315): segment polarity protein dishevelled homolog DVL-3 isoform X1 [K02353]
- sgg (126974100): glycogen synthase kinase-3 beta-like isoform X1 [K03083; EC 2.7.11.26]
- IKKbeta (126974263): inhibitor of nuclear factor kappa-B kinase subunit beta [K07209; EC 2.7.11.10]
- Ilp3 (126967259): insulin-related peptide 2 [K04526]
- 126977031: bombyxin A-1 homolog [K04526]
- InR (126966639): insulin-like receptor [K05087; EC 2.7.10.1]
- 126966803: insulin-like peptide receptor [K05087; EC 2.7.10.1]
- drk (126969605): growth factor receptor-bound protein 2 [K04364]
- Sos (126974687): protein son of sevenless [K03099]
- Ras85D (126965333): GTPase HRas [K07827]
- raf (126964496): raf homolog serine/threonine-protein kinase Raf isoform X1 [K04365; EC 2.7.11.1]
- Dsor1 (126967015): dual specificity mitogen-activated protein kinase kinase dSOR1 [K04368; EC 2.7.12.2]
- rl (126974872): mitogen-activated protein kinase 1 [K04371; EC 2.7.11.24]
- S6kII (126972208): ribosomal protein S6 kinase 2 beta isoform X1 [K04373; EC 2.7.11.1]
- Pi3K21B (126965472): phosphatidylinositol 3-kinase regulatory subunit gamma [K02649]
- Pi3K92E (126970529): phosphatidylinositol 4,5-bisphosphate 3-kinase catalytic subunit delta isoform [K00922; EC 2.7.1.153]
- Pten (126973883): phosphatidylinositol 3,4,5-trisphosphate 3-phosphatase and dual-specificity protein phosphatase PTEN [K01110; EC 3.1.3.16, 3.1.3.48, 3.1.3.67]
- Pdk1 (126970152): 3-phosphoinositide-dependent protein kinase 1 [K06276; EC 2.7.11.1]
- Akt (126971781): RAC serine/threonine-protein kinase isoform X1 [K04456; EC 2.7.11.1]
- Sin1 (126964649): stress-activated map kinase-interacting protein 1 isoform X1 [K20410]
- Rho1 (126972041): ras-like GTP-binding protein Rho1 isoform X1 [K04513]
- Pkc53E (126972774): protein kinase C, brain isozyme [K02677; EC 2.7.11.13]
